MapMan bin: Cell wall organisation > pectin > homogalacturonan > modification and degradation > pectin methylesterase
Species: Erigeron canadensis
Database: MapMan bin assignment (PLAZA 5.0)
Identifier: 21.3.1.2.1
Parent bin: Cell wall organisation > pectin > homogalacturonan > modification and degradation

Genes assigned to this bin (56):
- ECA234G0822
- ECA247G3583
- ECA246G1625
- ECA233G0882
- ECA240G4141
- ECA232G2753
- ECA234G0766
- ECA238G4195
- ECA233G0401
- ECA233G1987
- ECA233G5746
- ECA246G1172
- ECA236G1669
- ECA238G2588
- ECA247G4063
- ECA233G1649
- ECA248G0378
- ECA234G1692
- ECA238G2917
- ECA246G3541
- ECA238G4384
- ECA238G1033
- ECA234G0404
- ECA238G0891
- ECA232G3083
- ECA233G3409
- ECA240G4706
- ECA232G4916
- ECA232G2788
- ECA236G2223
- ECA246G0018
- ECA246G1973
- ECA236G0922
- ECA234G3528
- ECA248G2058
- ECA233G4589
- ECA247G2656
- ECA248G1185
- ECA238G1865
- ECA248G3097
- ECA233G5106
- ECA236G1911
- ECA246G2011
- ECA233G2555
- ECA236G4368
- ECA247G0533
- ECA232G3327
- ECA248G3354
- ECA236G4581
- ECA236G3793
- ECA236G4452
- ECA247G3022
- ECA233G5084
- ECA247G2275
- ECA247G0998
- ECA246G2495
